One subsystem of 16bestgem Ectocarpus fasciculatus MALE, a genome-scale metabolic model of Ectocarpus fasciculatus: 3 reactions and 8 genes.

1. CTP:D-ribitol-5-phosphate cytidylyltransferase
   CTP + D-ribitol 5-phosphate + H+ → CDP-ribitol + diphosphate  (cytosol)
   Genes: E_fasciculatus_M_contig11_1379_1

2. ATP:choline phosphotransferase
   choline + ATP → H+ + phosphocholine + ADP  (cytosol)
   Genes: (E_fasciculatus_M_contig13_2617_1) or (E_fasciculatus_M_contig8_17698_1) or (E_fasciculatus_M_contig10_584_1) or (E_fasciculatus_M_contig17_4905_1) or (E_fasciculatus_M_contig17_4905_1 and E_fasciculatus_M_contig8_17698_1) or (E_fasciculatus_M_contig153_4149_1)

3. CTP:choline-phosphate cytidylyltransferase
   CTP + phosphocholine + H+ → CDP-choline + diphosphate  (cytosol)
   Genes: (E_fasciculatus_M_contig5_14082_1) or (E_fasciculatus_M_contig186_5649_1)

Subsystem: type IV lipoteichoic acid biosynthesis (S. pneumoniae)